Organism: Chlamydomonas reinhardtii
Source: MapMan bin assignment (MapMan 3, JGI v5.5)

Subgroup 1 (1):
CHLRE_03g205950v5

MapMan bin: glycolysis > unclear/dually targeted > phosphoenolpyruvate carboxykinase (PEPCK);glycolysis > cytosolic branch
Parent bin: glycolysis > unclear/dually targeted > phosphoenolpyruvate carboxykinase (PEPCK);glycolysis
Child terms with annotated genes: glycolysis > unclear/dually targeted > phosphoenolpyruvate carboxykinase (PEPCK);glycolysis > cytosolic branch > phosphoenolpyruvate carboxykinase (PEPCK);signalling (1)
